Sulfuracidifex tepidarius IC-006

Carbohydrate-active enzymes of this genome, by CAZy family (locus or protein name [GenBank protein]).
Taxonomy ID: 1294262
Lineage: cellular organisms; Archaea; Thermoproteati; Thermoproteota; Thermoprotei; Sulfolobales; Sulfolobaceae; Sulfuracidifex
Glycoside Hydrolases (GH) in 13 proteins; GlycosylTransferases (GT) in 55 proteins; Carbohydrate-Binding Modules (CBM) in 1 proteins

GH1
  IC006_0208 (fragment) [BBG22924.1]
GH12
  IC006_2379 [BBG25044.1]
GH13
  IC006_0241 [BBG22957.1]
GH15
  IC006_0564 [BBG23280.1]
  IC006_2560 [BBG25225.1]
  IC006_2436 [BBG25101.1]
  IC006_1450 [BBG24147.1]
  IC006_0830 [BBG23546.1]
GH31
  IC006_2646 [BBG25311.1]
GH57
  IC006_1448 [BBG24145.1]
GH133
  IC006_1451 [BBG24148.1]
GHnc
  IC006_0960 [BBG23672.1]
GT2
  IC006_1933 [BBG24604.1]
  IC006_2199 [BBG24865.1]
  IC006_2219 [BBG24885.1]
  IC006_2047 [BBG24713.1]
  IC006_2058 [BBG24724.1]
  IC006_0223 [BBG22939.1]
  IC006_0110 [BBG22826.1]
  IC006_2569 [BBG25234.1]
  IC006_2273 [BBG24939.1]
  IC006_0363 [BBG23079.1]
  IC006_2215 [BBG24881.1]
  IC006_2227 [BBG24893.1]
  IC006_2206 [BBG24872.1]
  IC006_2230 [BBG24896.1]
  IC006_2220 [BBG24886.1]
  IC006_2292 [BBG24958.1]
  IC006_2226 [BBG24892.1]
  IC006_0476 [BBG23192.1]
GT4
  IC006_0471 [BBG23187.1]
  IC006_2207 [BBG24873.1]
  IC006_0464 [BBG23180.1]
  IC006_0482 [BBG23198.1]
  IC006_1819 [BBG24497.1]
  IC006_1398 [BBG24097.1]
  IC006_0472 [BBG23188.1]
  IC006_2225 [BBG24891.1]
  IC006_0829 [BBG23545.1]
  IC006_2529 [BBG25194.1]
  IC006_2210 [BBG24876.1]
  IC006_0468 (fragment) [BBG23184.1]
  IC006_0479 [BBG23195.1]
  IC006_2217 [BBG24883.1]
  IC006_0199 [BBG22915.1]
  IC006_2229 (fragment) [BBG24895.1]
  IC006_0470 [BBG23186.1]
  IC006_2565 [BBG25230.1]
  IC006_0108 [BBG22824.1]
  IC006_2218 [BBG24884.1]
  IC006_0483 [BBG23199.1]
  IC006_2205 [BBG24871.1]
  IC006_2208 [BBG24874.1]
  IC006_0486 [BBG23202.1]
  IC006_0115 [BBG22831.1]
  IC006_0467 (fragment) [BBG23183.1]
  IC006_0478 [BBG23194.1]
  IC006_0111 [BBG22827.1]
  IC006_0469 [BBG23185.1]
  IC006_0743 [BBG23459.1]
GT5
  IC006_1447 [BBG24144.1]
GT21
  IC006_0025 [BBG22741.1]
GT66
  IC006_0852 [BBG23565.1]
GT115
  IC006_2625 [BBG25290.1]
GTnc
  IC006_2074 [BBG24740.1]
  IC006_0086 [BBG22802.1]
  IC006_0181 [BBG22897.1]
CBM48+GH13
  IC006_0240 [BBG22956.1]